One subsystem of EMBL GEMs Gordonia shandongensis DSM 45094, a genome-scale metabolic model of Gordonia shandongensis DSM 45094: 4 reactions and 4 genes.
The model file names no subsystems; reactions are grouped by the subsystem or pathway that their identifiers have in BiGG, VMH, KEGG or MetaCyc, so a group may be only a fragment of its pathway.

1. Hydroxyacylglutathione hydrolase, EC 3.1.2.6
   H2O + (R)-S-Lactoylglutathione -> Reduced glutathione + H+ + D-Lactate  (cytosol)
   Genes: WP_026918552.1 or WP_026919004.1 or WP_026919769.1

2. Lacaldehyde reductase (R-propane-1,2-diol forming), EC 1.1.1.77
   H+ + D-Lactaldehyde + Nicotinamide adenine dinucleotide - reduced <-> (R)-Propane-1,2-diol + Nicotinamide adenine dinucleotide  (cytosol)

3. Methylglyoxal synthase, EC 4.2.3.3
   Dihydroxyacetone phosphate -> Methylglyoxal + Phosphate  (cytosol)
   Genes: none (spontaneous)

4. Aldose reductase (methylglyoxal), EC 1.1.1.-
   H+ + Methylglyoxal + Nicotinamide adenine dinucleotide phosphate - reduced -> Acetol + Nicotinamide adenine dinucleotide phosphate  (cytosol)
   Genes: WP_026917193.1

Subsystem: Methylglyoxal Metabolism